AGORA2 Streptococcus salivarius DSM 20560: Unassigned
Organism: Streptococcus salivarius DSM 20560
3 reactions and 3 genes.

reaction | equation | compartment | EC | gene rule | PMID
ATP:(R)-Glycerate 3-Phosphotransferase Ec:2.7.1.31 | ATP + D-glycerate → 3-Phospho-D-glycerate + ADP + proton | cytosol | 2.7.1.31 | BUB10_RS05525 or BUB10_RS09725 | -
Isocitrate:NADP+ Oxidoreductase (Decarboxylating) Ec:1.1.1.42 | Isocitrate + Nicotinamide adenine dinucleotide phosphate ⇌ oxalatosuccinate(3-) + proton + Nicotinamide adenine dinucleotide phosphate - reduced | cytosol | 1.1.1.42 | BUB10_RS02870 | -
Oxalosuccinate:NADP+ Oxidoreductase (Decarboxylating) Ec:1.1.1.42 | oxalatosuccinate(3-) + proton → 2-Oxoglutarate + Carbon dioxide | cytosol | 1.1.1.42 | BUB10_RS02870 | -

Genes: BUB10_RS02870, BUB10_RS05525, BUB10_RS09725